sciadonate biosynthesis in Ectocarpus crouaniorum
Subsystem of 16bestgem Ectocarpus crouaniorum 2c MALE, a genome-scale metabolic model of Ectocarpus crouaniorum. It holds 4 reactions and 15 genes.

- malonyl-CoA + linoleoyl-CoA + H+ → (11Z,14Z)-3-oxoicosadienoyl-CoA + CO2 + CoA in the cytosol. RXN-16094, encoded by (E_crouaniorum_2c_M_contig19_4795_1) or (E_crouaniorum_2c_M_contig22_6431_1) or (E_crouaniorum_2c_M_contig19_4883_1) or (E_crouaniorum_2c_M_contig14_2680_1) or (E_crouaniorum_2c_M_contig28_8356_1) or (E_crouaniorum_2c_M_contig20_5807_1) or (E_crouaniorum_2c_M_contig51_14606_1) or (E_crouaniorum_2c_M_contig51_14607_1).
- (11Z,14Z)-3-oxoicosadienoyl-CoA + NADPH + H+ → (3R,11Z,14Z)-3-hydroxyicosadienoyl-CoA + NADP+ in the cytosol. RXN-16095, encoded by (E_crouaniorum_2c_M_contig1_357_1) or (E_crouaniorum_2c_M_contig6_15203_1).
- (3R,11Z,14Z)-3-hydroxyicosadienoyl-CoA → (2E,11Z,14Z)-icosatrienoyl-CoA + H2O in the cytosol. RXN-16096, encoded by (E_crouaniorum_2c_M_contig13_2476_1) or (E_crouaniorum_2c_M_contig4_11849_1) or (E_crouaniorum_2c_M_contig2_5551_1).
- (2E,11Z,14Z)-icosatrienoyl-CoA + NADPH + H+ → (11Z,14Z)-icosadienoyl-CoA + NADP+ in the cytosol. RXN-16097, encoded by (E_crouaniorum_2c_M_contig1_413_1) or (E_crouaniorum_2c_M_contig34_10300_1).